Organism: Trochodendron aralioides
Source: MapMan bin assignment (PLAZA 5.0)

Indole-3-acetic acid-amido synthetase (3):
TAR381G1122, TAR626G0203, TAR624G0633

Indole-3-acetic acid carboxyl methyltransferase (2):
TAR623G0115, TAR633G1581

SAM dependent carboxyl methyltransferase (2):
TAR624G0308, TAR626G0908

Indole-3-acetic acid dioxygenase (2):
TAR376G0595, TAR625G1008

MapMan bin: Phytohormone action > auxin > conjugation and degradation
Identifier: 11.2.3
Parent bin: Phytohormone action > auxin
Child terms with annotated genes: Phytohormone action > auxin > conjugation and degradation > indole-3-acetic acid-amido synthetase (3); Phytohormone action > auxin > conjugation and degradation > indole-3-acetic acid carboxyl methyltransferase (MES17) (2); Phytohormone action > auxin > conjugation and degradation > SAM dependent carboxyl methyltransferase (IAMT1) (2); Phytohormone action > auxin > conjugation and degradation > indole-3-acetic acid dioxygenase (2)
